Burkholderia contaminans DM32

Carbohydrate-active enzymes of this genome, by CAZy family (locus or protein name [GenBank protein]).
Taxonomy ID: 488447
Lineage: cellular organisms; Bacteria; Pseudomonadati; Pseudomonadota; Betaproteobacteria; Burkholderiales; Burkholderiaceae; Burkholderia; Burkholderia cepacia complex
Glycoside Hydrolases (GH) in 57 proteins; GlycosylTransferases (GT) in 80 proteins; Polysaccharide Lyases (PL) in 3 proteins; Carbohydrate Esterases (CE) in 5 proteins; Auxiliary Activitys (AA) in 1 proteins; Carbohydrate-Binding Modules (CBM) in 13 proteins

GH2
  NTJ56_27935 [UUX39537.1]
GH3
  NTJ56_37465 [UUX42246.1]
  NTJ56_31100 [UUX40123.1]
  NTJ56_28010 [UUX39550.1]
  NTJ56_05615 (NagZ) [UUX38293.1]
GH8
  NTJ56_07605 (BcsZ) [UUX38664.1]
GH13
  NTJ56_35505 (TreS) [UUX42933.1]
  NTJ56_35530 (TreY) [UUX41891.1]
GH15
  NTJ56_13340 [UUX36326.1]
GH18
  NTJ56_37005 [UUX42159.1]
GH18+CBM5+CBM5
  NTJ56_09415 [UUX35599.1]
GH19
  NTJ56_07315 [UUX38608.1]
GH20
  NTJ56_16085 [UUX36841.1]
GH23
  NTJ56_22195 [UUX41140.1]
  NTJ56_39455 [UUX43060.1]
  NTJ56_06255 [UUX38980.1]
  NTJ56_04635 [UUX38114.1]
  NTJ56_22410 [UUX41180.1]
  NTJ56_17190 [UUX37053.1]
GH23+CBM50+CBM50
  NTJ56_06790 [UUX38510.1]
GH31
  NTJ56_28160 [UUX39580.1]
GH32
  NTJ56_11175 [UUX35926.1]
  NTJ56_27595 [UUX39470.1]
GH37
  NTJ56_24070 (TreA) [UUX41493.1]
GH42
  NTJ56_37725 [UUX42292.1]
  NTJ56_19915 [UUX40709.1]
GH53
  NTJ56_37715 [UUX42290.1]
GH68
  NTJ56_27590 [UUX39469.1]
GH73
  NTJ56_17100 (FlgJ) [UUX37035.1]
GH74
  NTJ56_36470 [UUX42065.1]
GH77
  NTJ56_35525 (MalQ) [UUX41890.1]
GH78
  NTJ56_37760 [UUX42298.1]
GH87
  NTJ56_27955 [UUX41796.1]
  NTJ56_23825 [UUX41449.1]
GH92
  NTJ56_33210 [UUX42500.1]
GH102
  NTJ56_02510 [UUX37719.1]
GH103
  NTJ56_05190 (MltB) [UUX38211.1]
GH104
  NTJ56_05885 [UUX38340.1]
  NTJ56_17990 [UUX37208.1]
GH108
  NTJ56_08840 [UUX38997.1]
  NTJ56_13600 [UUX36375.1]
GH114
  NTJ56_37000 [UUX42158.1]
GH176
  NTJ56_23675 [UUX41419.1]
GHnc
  NTJ56_00380 [UUX37318.1]
  NTJ56_18685 [UUX40474.1]
  NTJ56_07250 [UUX38595.1]
  NTJ56_07455 [UUX38636.1]
  NTJ56_30220 [UUX41819.1]
  NTJ56_24180 [UUX41515.1]
  NTJ56_10910 (MltG) [UUX35880.1]
GHnc+GH13
  NTJ56_35500 [UUX41886.1]
GT1
  NTJ56_22655 [UUX41228.1]
  NTJ56_10055 [UUX35718.1]
  NTJ56_30325 [UUX39977.1]
GT2
  NTJ56_04325 [UUX38057.1]
  NTJ56_13265 [UUX36312.1]
  NTJ56_04360 [UUX38064.1]
  NTJ56_10735 [UUX35847.1]
  NTJ56_22665 [UUX41230.1]
  NTJ56_13270 [UUX36313.1]
  NTJ56_28495 (PgaC) [UUX39638.1]
  NTJ56_07630 (BcsA) [UUX38669.1]
  NTJ56_27960 [UUX39540.1]
  NTJ56_29830 [UUX39885.1]
  NTJ56_34310 [UUX42697.1]
  NTJ56_33905 [UUX42625.1]
  NTJ56_04335 [UUX38059.1]
  NTJ56_20225 [UUX40769.1]
  NTJ56_33950 (BcsA) [UUX42633.1]
  NTJ56_04410 [UUX38073.1]
  NTJ56_04330 [UUX38058.1]
  NTJ56_37635 [UUX42277.1]
  NTJ56_03865 [UUX37972.1]
GT2+GH26
  NTJ56_24225 [UUX41524.1]
GT4
  NTJ56_04310 [UUX38967.1]
  NTJ56_33875 [UUX42620.1]
  NTJ56_18285 [UUX40401.1]
  NTJ56_13075 [UUX36278.1]
  NTJ56_03710 [UUX37943.1]
  NTJ56_27970 [UUX39542.1]
  NTJ56_06020 [UUX38367.1]
  NTJ56_00925 [UUX37425.1]
  NTJ56_04345 (fragment) [UUX38061.1]
  NTJ56_03740 [UUX37948.1]
  NTJ56_37650 [UUX42280.1]
  NTJ56_33865 [UUX42618.1]
  NTJ56_29810 [UUX39881.1]
  NTJ56_10870 [UUX35873.1]
  NTJ56_29815 [UUX39882.1]
  NTJ56_33910 [UUX42626.1]
  NTJ56_04405 [UUX38072.1]
  NTJ56_19220 [UUX41849.1]
  NTJ56_33895 [UUX42624.1]
  NTJ56_27965 [UUX39541.1]
GT4+GT4
  NTJ56_29090 [UUX39748.1]
GT4+GTnc
  NTJ56_00835 [UUX37407.1]
GT9
  NTJ56_04810 (WaaC) [UUX38147.1]
  NTJ56_13285 [UUX39024.1]
  NTJ56_04425 (WaaC) [UUX38076.1]
  NTJ56_15195 (WaaF) [UUX36676.1]
  NTJ56_13280 [UUX36315.1]
GT19
  NTJ56_11555 (LpxB) [UUX35999.1]
GT20
  NTJ56_06010 (OtsA) [UUX38365.1]
  NTJ56_26680 (OtsA) [UUX39300.1]
  NTJ56_14005 (OtsA) [UUX36449.1]
GT21
  NTJ56_22310 (HpnI) [UUX41160.1]
  NTJ56_06070 (HpnI) [UUX38377.1]
GT26
  NTJ56_18280 [UUX41842.1]
GT28
  NTJ56_22615 [UUX41220.1]
  NTJ56_02660 (MurG) [UUX37741.1]
GT30
  NTJ56_04435 (WaaA) [UUX38078.1]
GT41
  NTJ56_00865 [UUX37413.1]
  NTJ56_00875 [UUX37415.1]
  NTJ56_00870 [UUX37414.1]
GT51
  NTJ56_02925 (MtgA) [UUX37791.1]
  NTJ56_20905 [UUX40897.1]
  NTJ56_11265 [UUX35943.1]
  NTJ56_01685 [UUX37563.1]
  NTJ56_27155 [UUX39386.1]
  NTJ56_21930 [UUX41090.1]
  NTJ56_22475 (PbpC) [UUX41193.1]
  NTJ56_25780 (PbpC) [UUX39129.1]
GT83
  NTJ56_10720 [UUX35844.1]
GT104
  NTJ56_05630 (EarP) [UUX38296.1]
GT107+GT107
  NTJ56_03705 (fragment) [UUX37942.1]
GT119
  NTJ56_17595 (RodA) [UUX37132.1]
  NTJ56_02655 (FtsW) [UUX37740.1]
GT121
  NTJ56_13275 [UUX36314.1]
GTnc
  NTJ56_29825 [UUX39884.1]
  NTJ56_03810 [UUX37961.1]
PL5
  NTJ56_37375 [UUX42228.1]
  NTJ56_34465 (fragment) [UUX42728.1]
PL7
  NTJ56_30405 [UUX39991.1]
CE4
  NTJ56_11350 (PuuE) [UUX35959.1]
CE4+GH153
  NTJ56_28490 (PgaB) [UUX39637.1]
CE9
  NTJ56_16105 (NagA) [UUX36844.1]
CE11
  NTJ56_02695 (LpxC) [UUX37747.1]
  NTJ56_03770 [UUX37954.1]
AA10
  NTJ56_37010 [UUX42160.1]
CBM32
  NTJ56_22705 [UUX41237.1]
CBM48+GH13
  NTJ56_35515 (GlgX) [UUX41888.1]
  NTJ56_35520 (TreZ) [UUX41889.1]
  NTJ56_35510 (GlgB) [UUX41887.1]
CBM50
  NTJ56_25540 [UUX39083.1]
  NTJ56_07905 [UUX38720.1]
  NTJ56_29400 [UUX39805.1]
  NTJ56_10535 [UUX35808.1]
  NTJ56_25885 [UUX39149.1]
  NTJ56_06980 [UUX38543.1]
  NTJ56_10845 (LysM) [UUX35868.1]